One subsystem of EMBL GEMs Methylosinus trichosporium OB3b, a genome-scale metabolic model of Methylosinus trichosporium OB3b: 5 reactions and 12 genes.
The model file names no subsystems; reactions are grouped by the subsystem or pathway that their identifiers have in BiGG, VMH, KEGG or MetaCyc, so a group may be only a fragment of its pathway.

1. GLYCL 2, EC 2.1.2.10
   CO2 + 5,10-Methylenetetrahydrofolate + NADH + Ammonium → Glycine + NAD+ + 5,6,7,8-Tetrahydrofolate  (cytosol)
   Genes: WP_003609010.1

2. Carboxylic acid dissociation
   CO2 + H2O ⇌ Carbonic acid  (cytosol)
   Genes: WP_003609207.1 or WP_003611448.1

3. Nitrous oxide reductase (nadh), EC 1.7.99.6
   H+ + Nitrous oxide + NADH → H2O + NAD+ + Nitrogen  (cytosol)
   Genes: WP_003611843.1

4. Nitrogenase
   16 ATP + 16 H2O + 4 Ferredoxin (reduced form 4:2) + Nitrogen → 16 ADP + 6 H+ + H2 + 2 Ammonium + 16 Phosphate + 4 Ferredoxin (oxidized form 4:2)  (cytosol)
   Genes: WP_004448252.1 and WP_004448271.1 and WP_004448274.1 and WP_004448275.1 and WP_004448276.1 and WP_004448278.1 and WP_004448281.1

5. Ferredoxin-nitrate reductase, EC 1.7.7.2
   2 H+ + Nitrate + 2 Reduced ferredoxin → H2O + Nitrite + 2 Oxidized ferredoxin  (cytosol)
   Genes: WP_003612545.1

Genes: WP_003609010.1, WP_003609207.1, WP_003611448.1, WP_003611843.1, WP_003612545.1, WP_004448252.1, WP_004448271.1, WP_004448274.1, WP_004448275.1, WP_004448276.1, WP_004448278.1, WP_004448281.1

Subsystem: Nitrogen metabolism